L-methionine biosynthesis via salvage pathway in Lactobacillus kalixensis DSM 16043

Class: Amino-acid biosynthesis. Proteins placed by automatic annotation (unreviewed entries).

Other members. Genes: FC46_GL000637 (A0A0R1UIV5)
